AMP biosynthesis via de novo pathway in Manihot esculenta

Class: Purine metabolism. Proteins placed by automatic annotation (unreviewed entries).

Sub-pathway: AMP from IMP
Step 1 of 2: adenylosuccinate synthase (EC 6.3.4.4). Genes: PURA (MANES_09G028800v8, A0A2C9V780)
  IMP + L-aspartate + GTP = N(6)-(1,2-dicarboxyethyl)-AMP + GDP + phosphate + 2 H(+) [RHEA:15753]
Step 2 of 2: adenylosuccinate lyase (EC 4.3.2.2). Genes: MANES_07G124700v8 (A0A2C9VKS9)
  N(6)-(1,2-dicarboxyethyl)-AMP = fumarate + AMP [RHEA:16853]
  (2S)-2-[5-amino-1-(5-phospho-beta-D-ribosyl)imidazole-4-carboxamido]succinate = 5-amino-1-(5-phospho-beta-D-ribosyl)imidazole-4-carboxamide + fumarate [RHEA:23920]
